Organism: Fragaria vesca subsp. Vesca
Source: Fvesca_vescaCyc enzyme list, placed on PMN pathways by enzyme name (computationally predicted pathway/genome database)

Reactions in order:
1. 4-coumarate + coenzyme A + ATP => (E)-4-coumaroyl-CoA + AMP + diphosphate (EC 6.2.1.12)
   enzyme: 4-coumarate--CoA ligase, encoded by FvH4_2g37640, FvH4_7g33990, FvH4_4g09340, FvH4_1g27440, FvH4_1g27450, FvH4_6g27940
2. L-quinate + (E)-4-coumaroyl-CoA => trans-5-O-(4-coumaroyl)-D-quinate + coenzyme A (EC 2.3.1.133)
   no enzyme is linked to this step in the database
3. H+ + trans-5-O-(4-coumaroyl)-D-quinate + dioxygen + NADPH => chlorogenate + H2O + NADP+ (EC 1.14.13.36)
   enzyme: trans-5-O-(4-coumaroyl)-D-quinate,NADPH:oxygen oxidoreductase (3-hydroxylating), encoded by FvH4_4g17210
4. chlorogenate + coenzyme A <=> (E)-caffeoyl-CoA + L-quinate (EC 2.3.1)
   no enzyme is linked to this step in the database
5. shikimate + (E)-4-coumaroyl-CoA => 4-coumaroylshikimate + coenzyme A (EC 2.3.1.133)
   enzyme: shikimate O-hydroxycinnamoyltransferase, encoded by FvH4_2g34050, FvH4_2g34060, FvH4_2g34061, FvH4_2g37730, FvH4_3g06650, FvH4_3g06690, FvH4_7g24060, FvH4_3g37080, FvH4_7g30000, FvH4_3g44400, FvH4_3g44420, FvH4_3g44430, FvH4_3g44440, FvH4_6g03120, FvH4_1g16300, FvH4_1g16301, FvH4_1g16304, FvH4_1g16321, FvH4_6g11940, FvH4_6g28410
   follows step 1
6. 4-coumaroylshikimate + NADPH + dioxygen + H+ => 5-O-caffeoylshikimate + NADP+ + H2O (EC 1.14.13.36)
   enzyme: p-coumaroyl ester 3'-hydroxylase, encoded by FvH4_4g17210
7. 5-O-caffeoylshikimate + coenzyme A => (E)-caffeoyl-CoA + shikimate (EC 2.3.1)
   no enzyme is linked to this step in the database
8. S-adenosyl-L-methionine + (E)-caffeoyl-CoA => H+ + feruloyl-CoA + S-adenosyl-L-homocysteine (EC 2.1.1.104)
   enzyme: caffeoyl-CoA O-methyltransferase, encoded by FvH4_3g16510, FvH4_1g06840, FvH4_1g06841, FvH4_1g06851, FvH4_1g06860, FvH4_1g06880, FvH4_1g06890, FvH4_1g13960, FvH4_1g14010, FvH4_1g14011, FvH4_2g05780
   follows step 4
9. H+ + feruloyl-CoA + NADPH => coniferaldehyde + NADP+ + coenzyme A (EC 1.2.1.44)
   enzyme: Cinnamoyl-CoA reductase, encoded by FvH4_6g45521, FvH4_6g50850, FvH4_3g39460, FvH4_5g01060, FvH4_5g22420, FvH4_5g26020, FvH4_5g26090, FvH4_6g28680
   enzyme: cinnamoyl-CoA reductase, encoded by FvH4_5g26030
10. H+ + coniferaldehyde + NADPH + dioxygen => 5-hydroxy-coniferaldehyde + NADP+ + H2O (EC 1.14.13)
   enzyme: coniferyl aldehyde 5-hydroxylase, encoded by FvH4_1g12210, FvH4_2g10300
11. S-adenosyl-L-methionine + 5-hydroxy-coniferaldehyde => H+ + S-adenosyl-L-homocysteine + sinapaldehyde (EC 2.1.1.68)
   no enzyme is linked to this step in the database
12. sinapaldehyde + NADPH + H+ => sinapyl alcohol + NADP+ (EC 1.1.1.195)
   enzyme: Cinnamyl-alcohol dehydrogenase, encoded by FvH4_6g40323, FvH4_6g40340, FvH4_7g01511, FvH4_7g01520, FvH4_7g01560, FvH4_7g01561, FvH4_7g01563, FvH4_7g01564, FvH4_7g01580, FvH4_2g38060, FvH4_7g07240, FvH4_3g10920, FvH4_3g11042, FvH4_3g28560, FvH4_3g46010, FvH4_1g16790, FvH4_6g10020, FvH4_1g19210, FvH4_1g19220, FvH4_1g19240, FvH4_1g19261, FvH4_1g19262, FvH4_1g19263, FvH4_1g19265, FvH4_1g19281, FvH4_1g19300, FvH4_1g23810, FvH4_2g05132, FvH4_2g05133
   enzyme: sinapyl alcohol dehydrogenase, encoded by FvH4_2g05134
13. coniferaldehyde + NADPH + H+ => coniferyl alcohol + NADP+ (EC 1.1.1.195, 1.1.1.194)
   enzyme: Cinnamyl-alcohol dehydrogenase, encoded by FvH4_6g40323, FvH4_6g40340, FvH4_7g01511, FvH4_7g01520, FvH4_7g01560, FvH4_7g01561, FvH4_7g01563, FvH4_7g01564, FvH4_7g01580, FvH4_2g38060, FvH4_7g07240, FvH4_3g10920, FvH4_3g11042, FvH4_3g28560, FvH4_3g46010, FvH4_1g16790, FvH4_6g10020, FvH4_1g19210, FvH4_1g19220, FvH4_1g19240, FvH4_1g19261, FvH4_1g19262, FvH4_1g19263, FvH4_1g19265, FvH4_1g19281, FvH4_1g19300, FvH4_1g23810, FvH4_2g05132, FvH4_2g05133
   enzyme: coniferyl alcohol dehydrogenase, encoded by FvH4_1g23790, FvH4_2g05134
   follows step 9
14. (E)-4-coumaroyl-CoA + NADPH + H+ => 4-coumaraldehyde + NADP+ + coenzyme A (EC 1.2.1.44)
   no enzyme is linked to this step in the database
   follows step 1
15. 4-coumaraldehyde + NADPH + H+ => 4-coumaryl alcohol + NADP+ (EC 1.1.1.195)
   enzyme: Cinnamyl-alcohol dehydrogenase, encoded by FvH4_6g40323, FvH4_6g40340, FvH4_7g01511, FvH4_7g01520, FvH4_7g01560, FvH4_7g01561, FvH4_7g01563, FvH4_7g01564, FvH4_7g01580, FvH4_2g38060, FvH4_7g07240, FvH4_3g10920, FvH4_3g11042, FvH4_3g28560, FvH4_3g46010, FvH4_1g16790, FvH4_6g10020, FvH4_1g19210, FvH4_1g19220, FvH4_1g19240, FvH4_1g19261, FvH4_1g19262, FvH4_1g19263, FvH4_1g19265, FvH4_1g19281, FvH4_1g19300, FvH4_1g23810, FvH4_2g05132, FvH4_2g05133

Genes (80): FvH4_2g37640, FvH4_7g33990, FvH4_4g09340, FvH4_1g27440, FvH4_1g27450, FvH4_6g27940, FvH4_4g17210, FvH4_2g34050, FvH4_2g34060, FvH4_2g34061, FvH4_2g37730, FvH4_3g06650, FvH4_3g06690, FvH4_7g24060, FvH4_3g37080, FvH4_7g30000, FvH4_3g44400, FvH4_3g44420, FvH4_3g44430, FvH4_3g44440, FvH4_6g03120, FvH4_1g16300, FvH4_1g16301, FvH4_1g16304, FvH4_1g16321, FvH4_6g11940, FvH4_6g28410, FvH4_3g16510, FvH4_1g06840, FvH4_1g06841, FvH4_1g06851, FvH4_1g06860, FvH4_1g06880, FvH4_1g06890, FvH4_1g13960, FvH4_1g14010, FvH4_1g14011, FvH4_2g05780, FvH4_6g45521, FvH4_6g50850, FvH4_3g39460, FvH4_5g01060, FvH4_5g22420, FvH4_5g26020, FvH4_5g26030, FvH4_5g26090, FvH4_6g28680, FvH4_1g12210, FvH4_2g10300, FvH4_6g40323, FvH4_6g40340, FvH4_7g01511, FvH4_7g01520, FvH4_7g01560, FvH4_7g01561, FvH4_7g01563, FvH4_7g01564, FvH4_7g01580, FvH4_2g38060, FvH4_7g07240, FvH4_3g10920, FvH4_3g11042, FvH4_3g28560, FvH4_3g46010, FvH4_1g16790, FvH4_6g10020, FvH4_1g19210, FvH4_1g19220, FvH4_1g19240, FvH4_1g19261, FvH4_1g19262, FvH4_1g19263, FvH4_1g19265, FvH4_1g19281, FvH4_1g19300, FvH4_1g23810, FvH4_2g05132, FvH4_2g05133, FvH4_2g05134, FvH4_1g23790

Pathway name: phenylpropanoid biosynthesis

Identifier: PWY-361
Synonyms: monolignol biosynthesis; monolignols biosynthesis; lignin biosynthesis
Pathway class: Lignin Biosynthesis; Secondary Cell Wall
Linked pathways: NADPH -> (S)-malate + NADP+ => pyruvate + CO2 + NADPH; sinapaldehyde -> ferulate and sinapate biosynthesis; coniferaldehyde -> monolignol glucosides biosynthesis -> ferulate and sinapate biosynthesis; 4-coumarate -> phenylpropanoid biosynthesis, initial reactions
Evidence in the reference record: experimental
References: PMID 14503002, 11960740

Summary (from the reference record of this pathway):
Lignin is a three dimensional polymer of phenylpropanoid alcohols (monolignols). Lignin is always associated with cell wall cellulose and hemicellulose, and provides mechanical rigidity to plant-supporting and plant-conducting tissues. There are three monolignols, p-coumaryl alcohol, coniferyl alcohol, and sinapyl alcohol. The relative amounts of these monolignols found in lignin show plant specificity. Gymnosperm lignins contain mainly coniferyl alcohol, angiosperm lignins contain both coniferyl alcohol and sinapyl alcohol, whereas all three types of monolignols are found within lignins of grasses. The transport of monolignols to the cell wall and their lignification to lignin is poorly understood. These events possibly involve glucosylation. Lignification is possibly catalyzed by peroxidase. In the past decade, the lignin biosynthesis pathway has been redrawn several times based on new genetic and biochemical evidences. The pathway depicted here only illustrates the major routes to lignin monomers.
